2607663.3 (emmamglass/ProbioticsAndWomensHealth): Selenocompound metabolism
Organism: Yersinia canariae
10 reactions and 31 genes.
The model file names no subsystems; reactions are grouped by the subsystem or pathway that their identifiers have in BiGG, VMH, KEGG or MetaCyc, so a group may be only a fragment of its pathway.
Gene identifiers with a prefix, such as hdl:HALDL1_09755, appear to be sequence matches in KEGG and can belong to other species.

1. Hydrogen selenide:NADP+ oxidoreductase, EC 1.8.1.-, 1.8.1.9
   Selenite + 3 NADPH + 4 H+ <=> 3 H2O + 3 NADP + Selenide  (cytosol)
   Genes: hdl:HALDL1_09755 or sali:L593_11230 or mthn:4412656_02447 or chy:CHY_0560 or yca:F0T03_08440 or myv:G155_14230 or ipo:Ilyop_2474

2. Selenide,Water Dikinase, EC 2.7.9.3
   Selenide + H2O + ATP <=> Selenophosphate + Phosphate + AMP + H+  (cytosol)
   Genes: bmed:GYM46_14115 or yca:F0T03_11505 or spiu:SPICUR_01395

3. Selenocysteine synthase, EC 2.9.1.1
   L-Seryl-tRNA(Sec) + Selenophosphate <=> L-Selenocysteinyl-tRNA(Sec) + Phosphate + 2 H+  (cytosol)
   Genes: yca:F0T03_21460 or yca:F0T03_19515

4. methaneselenol:NADP+ oxidoreductase, EC 1.8.1.9
   Methylselenic acid + 2 NADPH + 3 H+ <=> Methaneselenol + 2 H2O + 2 NADP  (cytosol)
   Genes: hdl:HALDL1_09755 or sali:L593_11230 or mthn:4412656_02447 or chy:CHY_0560 or yca:F0T03_08440 or myv:G155_14230 or ipo:Ilyop_2474

5. Selenomethionine methanethiol-lyase (deaminating), EC 4.4.1.1, 4.4.1.11
   Selenomethionine + H2O <=> Methaneselenol + NH3 + 2-Oxobutyrate  (cytosol)
   Genes: cbi:CLJ_B0032 or yca:F0T03_08215

6. Se-methyl-L-selenocysteine methaneselenol-lyase (deaminating; pyruvate-forming), EC 4.4.1.16
   Se-Methylselenocysteine + H2O <=> NH3 + Pyruvate + Methaneselenol  (cytosol)
   Genes: yca:F0T03_08215

7. Selenocystathionine L-homocysteine-lyase (deaminating), EC 4.4.1.8
   Selenocystathionine + H2O <=> Selenohomocysteine + NH3 + Pyruvate  (cytosol)
   Genes: yca:F0T03_18655 or yca:F0T03_10955

8. 5-methyltetrahydropteroyltri-L-glutamate:L-selenohomocysteine Se-methyltransferase, EC 2.1.1.13, 2.1.1.14
   5-Methyltetrahydropteroyltri-L-glutamate + Selenohomocysteine <=> Selenomethionine + Tetrahydropteroyltri-L-glutamate  (cytosol)
   Genes: yca:F0T03_01270 or yca:F0T03_19940 or daa:AKL17_2636

9. ATP:selenate adenylyltransferase, EC 2.7.7.4
   Selenate + ATP <=> PPi + Adenylylselenate  (cytosol)
   Genes: ksc:CD178_02331 or acta:C1701_22820 or mtea:DK419_27425 or nio:NITINOP_1277 or alus:STSP2_00020 or rpe:RPE_1761 or yca:F0T03_04365 or maqu:Maq22A_c18930 or rop:ROP_09870 or yep:YE105_C0745 or mio:AOA12_02145

10. O-phosphorylhomoserine phosphate-lyase (adding selenocysteine), EC 2.5.1.48
   O-Phosphorylhomoserine + Selenocysteine <=> Phosphate + Selenocystathionine  (cytosol)
   Genes: yca:F0T03_00570